One subsystem of Corynebacterium-Pseudopelargi (paromita98/RECONSTRUCTION-OF-GENOME-SCALE-METABOLIC-MODEL), a genome-scale metabolic model of Corynebacterium pseudopelargi: 63 reactions and 12 genes.

1. 2,5-dioxopentanoate:NADP+ 5-oxidoreductase, EC 1.2.1.26
   H2O + NADP + 2,5-Dioxopentanoate ⇌ 2 H+ + 2-Oxoglutarate + NADPH  (cytosol)
   Genes: NZ_CP033898_1_149869_148412 or NZ_CP033898_1_1668525_1667101 or NZ_CP033898_1_1733882_1732407 or NZ_CP033898_1_1740714_1742144
   KEGG R00264; MetaNetX MNXR106443

2. Acetaldehyde:NAD+ oxidoreductase, EC 1.2.1.5
   H2O + NAD + Acetaldehyde → 2 H+ + NADH + Acetate  (cytosol)
   Genes: NZ_CP033898_1_149869_148412 or NZ_CP033898_1_1668525_1667101 or NZ_CP033898_1_1733882_1732407 or NZ_CP033898_1_1740714_1742144
   KEGG R00710; MetaNetX MNXR95749

3. 3-aminopropanal:NAD+ oxidoreductase, EC 1.2.1.5
   2 H+ + NADH + beta-Alanine ⇌ H2O + NAD + 3-Aminopropanal  (cytosol)
   Genes: NZ_CP033898_1_149869_148412 or NZ_CP033898_1_1668525_1667101 or NZ_CP033898_1_1733882_1732407 or NZ_CP033898_1_1740714_1742144
   KEGG R00904; MetaNetX MNXR95748

4. Butanoate:CoA ligase (AMP-forming), EC 6.2.1.3
   ATP + CoA + Butyrate → PPi + H+ + AMP + Butyryl-CoA  (cytosol)
   Genes: NZ_CP033898_1_2130584_2132251
   KEGG R01176; MetaNetX MNXR106852

5. hexadecanoyl-CoA:NADP+ trans-2-oxidoreductase, EC 1.3.1.38
   H+ + NADPH + (2E)-Hexadecenoyl-CoA → NADP + Palmitoyl-CoA  (cytosol)
   KEGG R01278; MetaNetX MNXR95375

6. Palmitate:CoA ligase (AMP-forming), EC 6.2.1.3
   ATP + CoA + Palmitate → PPi + H+ + AMP + Palmitoyl-CoA  (cytosol)
   Genes: NZ_CP033898_1_2130584_2132251
   KEGG R01280; MetaNetX MNXR99153

7. D-Glyceraldehyde:NAD+ oxidoreductase, EC 1.2.1.3, 1.1.1.70
   H2O + NAD + D-Glyceraldehyde → 2 H+ + NADH + Glycerate  (cytosol)
   Genes: NZ_CP033898_1_149869_148412 or NZ_CP033898_1_1668525_1667101 or NZ_CP033898_1_1733882_1732407 or NZ_CP033898_1_1740714_1742144
   KEGG R01752; MetaNetX MNXR100310

8. 4-Aminobutyraldehyde:NAD+ oxidoreductase, EC 1.2.1.3, 1.1.1.70
   H2O + NADP + 4-Aminobutanal → 2 H+ + NADPH + GABA  (cytosol)
   Genes: NZ_CP033898_1_149869_148412 or NZ_CP033898_1_1668525_1667101 or NZ_CP033898_1_1733882_1732407 or NZ_CP033898_1_1740714_1742144
   KEGG R01986; MetaNetX MNXR94991

9. hexadecanal:NADP+ delta2-oxidoreductase, EC 1.3.1.27
   H+ + NADPH + 2-trans-Hexadecenal → NADP + Hexadecanal  (cytosol)
   Genes: NZ_CP033898_1_1002826_1003986 or NZ_CP033898_1_246626_248266 or NZ_CP033898_1_328567_329970
   KEGG R02463; MetaNetX MNXR107525

10. 4-aminobutanal:NAD+ 1-oxidoreductase, EC 1.2.1.3, 1.1.1.70
   H2O + NAD + 4-Aminobutanal → 2 H+ + NADH + GABA  (cytosol)
   Genes: NZ_CP033898_1_149869_148412 or NZ_CP033898_1_1668525_1667101 or NZ_CP033898_1_1733882_1732407 or NZ_CP033898_1_1740714_1742144
   KEGG R02549; MetaNetX MNXR95191

11. Indole-3-acetaldehyde:NAD+ oxidoreductase, EC 1.2.1.3, 1.1.1.70
   H2O + NAD + Indoleacetaldehyde ⇌ 2 H+ + NADH + Indoleacetate  (cytosol)
   Genes: NZ_CP033898_1_149869_148412 or NZ_CP033898_1_1668525_1667101 or NZ_CP033898_1_1733882_1732407 or NZ_CP033898_1_1740714_1742144
   KEGG R02678; MetaNetX MNXR95744

12. 2-Propyn-1-al:NAD+ oxidoreductase, EC 1.2.1.3, 1.1.1.70
   H2O + NAD + 2-Propyn-1-al ⇌ 2 H+ + NADH + Propynoate  (cytosol)
   Genes: NZ_CP033898_1_149869_148412 or NZ_CP033898_1_1668525_1667101 or NZ_CP033898_1_1733882_1732407 or NZ_CP033898_1_1740714_1742144
   KEGG R02940; MetaNetX MNXR107839

13. D-Glucuronolactone:NAD+ oxidoreductase, EC 1.2.1.3, 1.1.1.70
   2 H2O + NAD + Glucurone → 3 H+ + NADH + D-Glucarate  (cytosol)
   Genes: NZ_CP033898_1_149869_148412 or NZ_CP033898_1_1668525_1667101 or NZ_CP033898_1_1733882_1732407 or NZ_CP033898_1_1740714_1742144
   KEGG R02957; MetaNetX MNXR95753

14. 4-Trimethylammoniobutanal:NAD+ 1-oxidoreductase, EC 1.2.1.47
   H2O + NAD + 4-Trimethylammoniobutanal ⇌ 2 H+ + NADH + gamma-butyrobetaine  (cytosol)
   Genes: NZ_CP033898_1_149884_148424 or NZ_CP033898_1_1668525_1667101 or NZ_CP033898_1_1733825_1732392 or NZ_CP033898_1_1740723_1742165
   KEGG R03283; MetaNetX MNXR108074

15. 3,4-Dihydroxyphenylacetaldehyde:NAD+ oxidoreductase, EC 1.2.1.29
   H2O + NAD + Protocatechuatealdehyde ⇌ 2 H+ + NADH + Homoprotocatechuate  (cytosol)
   Genes: NZ_CP033898_1_149869_148412 or NZ_CP033898_1_1668525_1667101 or NZ_CP033898_1_1733882_1732407 or NZ_CP033898_1_1740702_1742135
   KEGG R03300; MetaNetX MNXR94831

16. trans-Oct-2-enoyl-CoA reductase, EC 1.3.1.38
   H+ + NADPH + (2E)-Octenoyl-CoA → NADP + Octanoyl-CoA  (cytosol)
   KEGG R03776; MetaNetX MNXR95371

17. trans-Dodec-2-enoyl-CoA reductase, EC 1.3.1.38
   H+ + NADPH + (2E)-Dodecenoyl-CoA → NADP + Lauroyl-CoA  (cytosol)
   KEGG R03856; MetaNetX MNXR95373

18. (S)-Methylmalonate semialdehyde:NAD+ oxidoreductase, EC 1.2.1.3, 1.1.1.70
   H2O + NAD + 3-Oxo-2-methylpropanoate ⇌ 2 H+ + NADH + Methylmalonate  (cytosol)
   Genes: NZ_CP033898_1_149869_148412 or NZ_CP033898_1_1668525_1667101 or NZ_CP033898_1_1733882_1732407 or NZ_CP033898_1_1740714_1742144

19. trans-Tetradec-2-enoyl-CoA reductase, EC 1.3.1.38
   H+ + NADPH + (2E)-Tetradecenoyl-CoA → NADP + Myristoyl-CoA  (cytosol)
   KEGG R03989; MetaNetX MNXR95374

20. Imidazole acetaldehyde:NAD+ oxidoreductase, EC 1.2.1.3, 1.1.1.70
   H2O + NAD + Imidazole acetaldehyde ⇌ 2 H+ + NADH + 4-Imidazoleacetate  (cytosol)
   Genes: NZ_CP033898_1_149869_148412 or NZ_CP033898_1_1668525_1667101 or NZ_CP033898_1_1733882_1732407 or NZ_CP033898_1_1740714_1742144
   KEGG R04065; MetaNetX MNXR95745

21. 3alpha,7alpha-Dihydroxy-5beta-cholestan-26-al:NAD+ oxidoreductase, EC 1.2.1.3, 1.1.1.70
   H2O + NAD + 3alpha,7alpha-Dihydroxy-5beta-cholestan-26-al ⇌ 2 H+ + NADH + 3alpha,7alpha-Dihydroxy-5beta-cholestanate  (cytosol)
   Genes: NZ_CP033898_1_149869_148412 or NZ_CP033898_1_1668525_1667101 or NZ_CP033898_1_1733882_1732407 or NZ_CP033898_1_1740714_1742144
   KEGG R04506; MetaNetX MNXR108934

22. trans-Dec-2-enoyl-CoA reductase, EC 1.3.1.38
   H+ + NADPH + (2E)-Decenoyl-CoA → NADP + Decanoyl-CoA  (cytosol)
   KEGG R04753; MetaNetX MNXR109094

23. 3,4-Dihydroxymandelaldehyde:NAD+ oxidoreductase, EC 1.2.1.5
   H2O + NAD + 3,4-Dihydroxymandelaldehyde ⇌ 2 H+ + NADH + Dihydroxymandelic acid  (cytosol)
   Genes: NZ_CP033898_1_149869_148412 or NZ_CP033898_1_1668525_1667101 or NZ_CP033898_1_1733882_1732407 or NZ_CP033898_1_1740714_1742144
   KEGG R04882; MetaNetX MNXR109188

24. 3-Methoxy-4-hydroxyphenylglycolaldehyde:NAD+ oxidoreductase, EC 1.2.1.5
   H2O + NAD + 3-Methoxy-4-hydroxyphenylglycolaldehyde ⇌ 2 H+ + NADH + Vanillylmandelic acid  (cytosol)
   Genes: NZ_CP033898_1_149869_148412 or NZ_CP033898_1_1668525_1667101 or NZ_CP033898_1_1733882_1732407 or NZ_CP033898_1_1740714_1742144
   KEGG R04891; MetaNetX MNXR109196

25. 5-Hydroxyindoleacetaldehyde:NAD+ oxidoreductase, EC 1.2.1.3, 1.1.1.70
   H2O + NAD + 5-Hydroxyindoleacetaldehyde ⇌ 2 H+ + NADH + 5-Hydroxyindoleacetate  (cytosol)
   Genes: NZ_CP033898_1_149869_148412 or NZ_CP033898_1_1668525_1667101 or NZ_CP033898_1_1733882_1732407 or NZ_CP033898_1_1740714_1742144
   KEGG R04903; MetaNetX MNXR109205

26. N4-Acetylaminobutanal:NAD+ oxidoreductase, EC 1.2.1.3, 1.1.1.70
   H2O + NAD + N4-Acetylaminobutanal ⇌ 2 H+ + NADH + 4-Acetamidobutanoate  (cytosol)
   Genes: NZ_CP033898_1_149869_148412 or NZ_CP033898_1_1668525_1667101 or NZ_CP033898_1_1733882_1732407 or NZ_CP033898_1_1740714_1742144
   KEGG R05050; MetaNetX MNXR101805

27. Chloroacetaldehyde:NAD+ oxidoreductase, EC 1.2.1.3, 1.1.1.70
   H2O + NAD + 2-Chloroethanal ⇌ 2 H+ + NADH + Chloroacetic acid  (cytosol)
   Genes: NZ_CP033898_1_149869_148412 or NZ_CP033898_1_1668525_1667101 or NZ_CP033898_1_1733882_1732407 or NZ_CP033898_1_1740714_1742144
   KEGG R05286; MetaNetX MNXR109457

28. Aldehyde:NAD+ oxidoreductase, EC 1.2.1.3, 1.1.1.70
   H2O + NAD + Perillaldehyde ⇌ 2 H+ + NADH + Perillic acid  (cytosol)
   Genes: NZ_CP033898_1_149869_148412 or NZ_CP033898_1_1668525_1667101 or NZ_CP033898_1_1733882_1732407 or NZ_CP033898_1_1740714_1742144
   KEGG R06366; MetaNetX MNXR110183

29. trans-Hex-2-enoyl-CoA reductase, EC 1.3.1.38
   H+ + NADPH + (2E)-Hexenoyl-CoA → NADP + Hexanoyl-CoA  (cytosol)
   KEGG R06985; MetaNetX MNXR110699

30. FACOAL140(ISO), EC 6.2.1.3
   ATP + CoA + fa1 → PPi + AMP + fa1coa  (cytosol)
   Genes: NZ_CP033898_1_2130584_2132251

31. FACOAL150(anteiso), EC 6.2.1.3
   ATP + CoA + fa4 → PPi + AMP + fa4coa  (cytosol)
   Genes: NZ_CP033898_1_2130584_2132251

32. FACOAL150(ISO), EC 6.2.1.3
   ATP + CoA + fa3 → PPi + AMP + fa3coa  (cytosol)
   Genes: NZ_CP033898_1_2130584_2132251

33. FACOAL160(ISO), EC 6.2.1.3
   ATP + CoA + fa6 → PPi + AMP + fa6coa  (cytosol)
   Genes: NZ_CP033898_1_2130584_2132251

34. FACOAL170(anteiso), EC 6.2.1.3
   ATP + CoA + fa12 → PPi + AMP + fa12coa  (cytosol)
   Genes: NZ_CP033898_1_2130584_2132251

35. FACOAL170(ISO), EC 6.2.1.3
   ATP + CoA + fa11 → PPi + AMP + fa11coa  (cytosol)
   Genes: NZ_CP033898_1_2130584_2132251

36. acyl-coenzyme A ligase, EC 6.2.1.3
   ATP + CoA + Myristic acid → PPi + H+ + AMP + Myristoyl-CoA  (cytosol)
   Genes: NZ_CP033898_1_2130584_2132251

37. fatty-acid-CoA ligase (decanoate transport via vectoral Co-A coupling), EC 6.2.1.3
   ATP [cytosol] + CoA [cytosol] + H+ [extracellular space] + Decanoate [extracellular space] → PPi [cytosol] + 2 H+ [cytosol] + AMP [cytosol] + Decanoyl-CoA [cytosol]
   Genes: NZ_CP033898_1_2130584_2132251

38. fatty-acid-CoA ligase (dodecanoate transport via vectoral Co-A coupling), EC 6.2.1.3
   ATP [cytosol] + CoA [cytosol] + H+ [extracellular space] + ddca [extracellular space] → PPi [cytosol] + 2 H+ [cytosol] + AMP [cytosol] + Lauroyl-CoA [cytosol]
   Genes: NZ_CP033898_1_2130584_2132251

39. fatty-acid-CoA ligase (tetradecanoate transport via vectoral Co-A coupling), EC 6.2.1.3
   ATP [cytosol] + CoA [cytosol] + H+ [extracellular space] + Myristic acid [extracellular space] → PPi [cytosol] + 2 H+ [cytosol] + AMP [cytosol] + Myristoyl-CoA [cytosol]
   Genes: NZ_CP033898_1_2130584_2132251

40. fatty-acid-CoA ligase (tetradecenoate transport via vectoral Co-A coupling), EC 6.2.1.3
   ATP [cytosol] + CoA [cytosol] + H+ [extracellular space] + tetradecenoate [extracellular space] → PPi [cytosol] + H+ [cytosol] + AMP [cytosol] + Tetradecenoyl-CoA [cytosol]
   Genes: NZ_CP033898_1_2130584_2132251

41. fatty-acid-CoA ligase (hexadecanoate transport via vectoral Co-A coupling), EC 6.2.1.3
   ATP [cytosol] + CoA [cytosol] + H+ [extracellular space] + Palmitate [extracellular space] → PPi [cytosol] + 2 H+ [cytosol] + AMP [cytosol] + Palmitoyl-CoA [cytosol]
   Genes: NZ_CP033898_1_2130584_2132251

42. fatty-acid-CoA ligase (hexadecenoate transport via vectoral Co-A coupling), EC 6.2.1.3
   ATP [cytosol] + CoA [cytosol] + H+ [extracellular space] + hexadecenoate [extracellular space] → PPi [cytosol] + H+ [cytosol] + AMP [cytosol] + Hexadecenoyl-CoA [cytosol]
   Genes: NZ_CP033898_1_2130584_2132251

43. fatty-acid-CoA ligase (octadecanoate transport via vectoral Co-A coupling), EC 6.2.1.3
   ATP [cytosol] + CoA [cytosol] + H+ [extracellular space] + ocdca [extracellular space] → PPi [cytosol] + 2 H+ [cytosol] + AMP [cytosol] + strcoa [cytosol]
   Genes: NZ_CP033898_1_2130584_2132251

44. fatty-acid-CoA ligase (octadecenoate transport via vectoral Co-A coupling), EC 6.2.1.3
   ATP [cytosol] + CoA [cytosol] + H+ [extracellular space] + octadecenoate [extracellular space] → PPi [cytosol] + H+ [cytosol] + AMP [cytosol] + Octadecenoyl-CoA [cytosol]
   Genes: NZ_CP033898_1_2130584_2132251

45. fatty-acid-CoA ligase (hexanoate transport via vectoral Co-A coupling), EC 6.2.1.3
   ATP [cytosol] + CoA [cytosol] + H+ [extracellular space] + Hexanoate [extracellular space] → PPi [cytosol] + 2 H+ [cytosol] + AMP [cytosol] + Hexanoyl-CoA [cytosol]
   Genes: NZ_CP033898_1_2130584_2132251

46. fatty-acid-CoA ligase (octanoate transport via vectoral Co-A coupling), EC 6.2.1.3
   ATP [cytosol] + CoA [cytosol] + H+ [extracellular space] + octanoate [extracellular space] → PPi [cytosol] + 2 H+ [cytosol] + AMP [cytosol] + Octanoyl-CoA [cytosol]
   Genes: NZ_CP033898_1_2130584_2132251

47. fatty-acid--CoA ligase (octadecynoate), EC 6.2.1.3
   ATP + CoA + octadecynoate → PPi + AMP + Octadecynoyl-CoA  (cytosol)
   Genes: NZ_CP033898_1_2130584_2132251

48. acyl-coenzyme A ligase, EC 6.2.1.3
   ATP + CoA + ocdca → PPi + H+ + AMP + strcoa  (cytosol)
   Genes: NZ_CP033898_1_2130584_2132251
   MetaNetX MNXR99164

49. acyl-coenzyme A ligase, EC 6.2.1.3
   ATP + CoA + ddca → PPi + H+ + AMP + Lauroyl-CoA  (cytosol)
   Genes: NZ_CP033898_1_2130584_2132251
   MetaNetX MNXR120051

50. fatty-acid--CoA ligase (decanoate), peroxisomal, EC 6.2.1.3
   ATP + CoA + Decanoate → PPi + H+ + AMP + Decanoyl-CoA  (cytosol)
   Genes: NZ_CP033898_1_2130584_2132251
   MetaNetX MNXR118203

51. 1-octanal dehydrogenase (NAD+), EC 1.2.1.3, 1.1.1.70
   H2O + NAD + octanal ⇌ 2 H+ + NADH + octanoate  (cytosol)
   Genes: NZ_CP033898_1_149869_148412 or NZ_CP033898_1_1668525_1667101 or NZ_CP033898_1_1733882_1732407 or NZ_CP033898_1_1740714_1742144
   MetaNetX MNXR95760

52. octanoyl-CoA ligase, EC 6.2.1.3
   ATP + CoA + octanoate → PPi + H+ + AMP + Octanoyl-CoA  (cytosol)
   Genes: NZ_CP033898_1_2130584_2132251
   MetaNetX MNXR99205

53. fatty aldehyde dehydrogenase, EC 1.2.1.3, 1.1.1.70
   H2O + NAD + 1-Octanal ⇌ 2 H+ + NADH + octanoate  (cytosol)
   Genes: NZ_CP033898_1_149869_148412 or NZ_CP033898_1_1668525_1667101 or NZ_CP033898_1_1733882_1732407 or NZ_CP033898_1_1740714_1742144

54. fatty-acid--CoA ligase (Iso-C16:1), EC 6.2.1.3
   ATP + CoA + Fatty acid (Iso-C16:1) ⇌ PPi + H+ + AMP + Iso-C16:1 CoA  (cytosol)
   Genes: NZ_CP033898_1_2130584_2132251

55. fatty-acid--CoA ligase (anteiso-C17:1), EC 6.2.1.3
   ATP + CoA + Fatty acid (Anteiso-C17:1) ⇌ PPi + H+ + AMP + Anteiso-C17:1 CoA  (cytosol)
   Genes: NZ_CP033898_1_2130584_2132251

56. fatty-acid--CoA ligase (Iso-C17:1), EC 6.2.1.3
   ATP + CoA + Fatty acid (Iso-C17:1) ⇌ PPi + H+ + AMP + Iso-C17:1 CoA  (cytosol)
   Genes: NZ_CP033898_1_2130584_2132251

57. fatty-acid--CoA ligase (Iso-C14:0), EC 6.2.1.3
   ATP + CoA + fa1 → PPi + AMP + Iso-C14:0 CoA  (cytosol)
   Genes: NZ_CP033898_1_2130584_2132251

58. fatty-acid--CoA ligase (anteiso-C15:0), EC 6.2.1.3
   ATP + CoA + fa4 → PPi + AMP + Anteiso-C15:0 CoA  (cytosol)
   Genes: NZ_CP033898_1_2130584_2132251

59. fatty-acid--CoA ligase (Iso-C15:0), EC 6.2.1.3
   ATP + CoA + fa3 → PPi + AMP + Iso-C15:0 CoA  (cytosol)
   Genes: NZ_CP033898_1_2130584_2132251

60. fatty-acid--CoA ligase (Iso-C16:0), EC 6.2.1.3
   ATP + CoA + fa6 → PPi + AMP + Iso-C16:0 CoA  (cytosol)
   Genes: NZ_CP033898_1_2130584_2132251

61. fatty-acid--CoA ligase (Iso-C17:0), EC 6.2.1.3
   ATP + CoA + fa11 → PPi + AMP + Iso-C17:0 CoA  (cytosol)
   Genes: NZ_CP033898_1_2130584_2132251

62. acyl coa transferase (c18:1(c9)), EC 6.2.1.3
   ATP + CoA + Oleate → PPi + H+ + AMP + cis-octadec-9-enoyl-coa  (cytosol)
   Genes: NZ_CP033898_1_2130584_2132251
   MetaNetX MNXR122919

63. 3-Butyn-1-al:NAD+ oxidoreductase, EC 1.2.1.3, 1.1.1.70
   H2O + NAD + 3-Butyn-1-al ⇌ 2 H+ + NADH + 3-Butynoate  (cytosol)
   Genes: NZ_CP033898_1_149869_148412 or NZ_CP033898_1_1668525_1667101 or NZ_CP033898_1_1733882_1732407 or NZ_CP033898_1_1740714_1742144

Genes: NZ_CP033898_1_149869_148412, NZ_CP033898_1_1668525_1667101, NZ_CP033898_1_1733882_1732407, NZ_CP033898_1_1740714_1742144, NZ_CP033898_1_2130584_2132251, NZ_CP033898_1_1002826_1003986, NZ_CP033898_1_246626_248266, NZ_CP033898_1_328567_329970, NZ_CP033898_1_149884_148424, NZ_CP033898_1_1733825_1732392, NZ_CP033898_1_1740723_1742165, NZ_CP033898_1_1740702_1742135

Subsystem: sphingosine and sphingosine-1-phosphate metabolism